Organism: Pomatorhinus ruficollis. Proteins placed by automatic annotation (unreviewed entries).

Other members. Genes: Cyp17a1 (PORRUF_R09932, A0A7L4IPG7)

Pathway: steroid biosynthesis (lipid metabolism) in Pomatorhinus ruficollis.
